One subsystem of EMBL GEMs Rhodococcus kyotonensis KB10, a genome-scale metabolic model of Rhodococcus kyotonensis KB10: 92 reactions and 87 genes.
The model file names no subsystems; reactions are grouped by the subsystem or pathway that their identifiers have in BiGG, VMH, KEGG or MetaCyc, so a group may be only a fragment of its pathway.

1. 2 Phosphoglycolate transport inout via proton symport
   H+ [extracellular space] + 2-Phosphoglycolate [extracellular space] <-> 2-Phosphoglycolate [cytosol] + H+ [cytosol]

2. L arabinitol transport via passive diffusion
   L Arabinitol [extracellular space] <-> L Arabinitol [cytosol]

3. 4 aminobenzoate extracellular to cytosol
   4-Aminobenzoate [extracellular space] <-> 4-Aminobenzoate [cytosol]

4. N-Acetyl-D-glucosamine transport via PEP:Pyr PTS
   Phosphoenolpyruvate [cytosol] + N-Acetyl-D-glucosamine [extracellular space] -> N-Acetyl-D-glucosamine 6-phosphate [cytosol] + Pyruvate [cytosol]

5. ACYSBMNt
   Acetyl-cystine-bimane [cytosol] <-> Acetyl-cystine-bimane [extracellular space]

6. L asparagine reversible transport via proton symport
   L-Asparagine [extracellular space] + H+ [extracellular space] <-> L-Asparagine [cytosol] + H+ [cytosol]
   Genes: WP_068422174.1

7. L aspartate reversible transport via proton symport
   L-Aspartate [extracellular space] + H+ [extracellular space] <-> L-Aspartate [cytosol] + H+ [cytosol]
   Genes: WP_068427203.1

8. BMNt
   Bimane [cytosol] <-> Bimane [extracellular space]

9. Butanediol transport inout via proton symport
   H+ [extracellular space] + R R 2 3 Butanediol [extracellular space] -> H+ [cytosol] + R R 2 3 Butanediol [cytosol]

10. Butanesulfonate transport via ABC system
   ATP [cytosol] + H2O [cytosol] + Butanesulfonate [extracellular space] -> ADP [cytosol] + H+ [cytosol] + Phosphate [cytosol] + Butanesulfonate [cytosol]

11. Cadmium transport out via ABC system, EC 3.6.3.46
   ATP [cytosol] + Cadmium [cytosol] + H2O [cytosol] -> ADP [cytosol] + H+ [cytosol] + Phosphate [cytosol] + Cadmium [extracellular space]
   Genes: WP_068431626.1 or WP_084424046.1

12. Choline transport via ABC system
   ATP [cytosol] + H2O [cytosol] + Choline [extracellular space] -> ADP [cytosol] + Choline [cytosol] + H+ [cytosol] + Phosphate [cytosol]
   Genes: WP_068428105.1 and WP_068428108.1 and WP_068428110.1 and WP_068428113.1

13. Citrate transport in via Ca complex
   Calcium [extracellular space] + Citrate [extracellular space] + H+ [extracellular space] -> Calcium [cytosol] + Citrate [cytosol] + H+ [cytosol]
   Genes: WP_068425068.1

14. Chloride transport via proton antiport (2:1) (periplasm)
   H+ [cytosol] + 2 Chloride [extracellular space] <-> 2 Chloride [cytosol] + H+ [extracellular space]

15. Cobalt (Co+2) transport via diffusion (extracellular to cytoplasm)
   Co2+ [cytosol] <-> Co2+ [extracellular space]
   Genes: WP_068428097.1

16. L-carnitine transport via ABC system
   ATP [cytosol] + H2O [cytosol] + L-Carnitine [extracellular space] -> ADP [cytosol] + L-Carnitine [cytosol] + H+ [cytosol] + Phosphate [cytosol]
   Genes: WP_068428105.1 and WP_068428108.1 and WP_068428110.1 and WP_068428113.1

17. Cytosine transport in via proton symport
   Cytosine [extracellular space] + H+ [extracellular space] -> Cytosine [cytosol] + H+ [cytosol]
   Genes: WP_068420525.1

18. Diacetyl transport out via proton antiport
   H+ [extracellular space] + Diacetyl [cytosol] -> H+ [cytosol] + Diacetyl [extracellular space]

19. Dodecanoate transport via proton symport
   Dodecanoate (n-C12:0) [periplasm] + H+ [periplasm] -> Dodecanoate (n-C12:0) [cytosol] + H+ [cytosol]

20. Dipeptide transport via ABC system  cgly
   ATP [cytosol] + H2O [cytosol] + Cys-Gly [extracellular space] -> ADP [cytosol] + Cys-Gly [cytosol] + H+ [cytosol] + Phosphate [cytosol]
   Genes: WP_068426578.1 and WP_068426584.1 and WP_068427518.1 and WP_068427525.1

21. Ethanolamine transport inout via proton symport
   Ethanolamine [extracellular space] + H+ [extracellular space] -> Ethanolamine [cytosol] + H+ [cytosol]
   Genes: WP_068432368.1

22. Ethanesulfonate transport via ABC system
   ATP [cytosol] + H2O [cytosol] + Ethanesulfonate [extracellular space] -> ADP [cytosol] + H+ [cytosol] + Phosphate [cytosol] + Ethanesulfonate [cytosol]

23. Iron (II) transport via ABC system
   ATP [cytosol] + H2O [cytosol] + Fe2+ [extracellular space] -> ADP [cytosol] + Fe2+ [cytosol] + H+ [cytosol] + Phosphate [cytosol]
   Genes: WP_068423849.1 or (WP_068424991.1 and WP_068426186.1)

24. Iron (III) transport via ABC system, EC 3.6.3.30
   ATP [cytosol] + H2O [cytosol] + Fe3+ [extracellular space] -> ADP [cytosol] + Fe3+ [cytosol] + H+ [cytosol] + Phosphate [cytosol]
   Genes: WP_068424991.1 and WP_068426186.1

25. Ferric iron uptake, plasma membrane
   Fe3+ [extracellular space] -> Fe3+ [cytosol]
   Genes: WP_068423997.1 and WP_068424056.1 and WP_084423663.1

26. Folate transport via proton simport
   H+ [extracellular space] + Folate [extracellular space] <-> H+ [cytosol] + Folate [cytosol]

27. D-fructose transport via PEP:Pyr PTS
   Phosphoenolpyruvate [cytosol] + D-Fructose [extracellular space] -> D-Fructose 1-phosphate [cytosol] + Pyruvate [cytosol]
   Genes: WP_068428924.1 or (WP_068428924.1 and WP_068428933.1)

28. D-fructose transport in via proton symport (periplasm)
   D-Fructose [periplasm] + H+ [periplasm] -> D-Fructose [cytosol] + H+ [cytosol]
   Genes: WP_068425978.1

29. Fumarate reversible transport via symport
   Fumarate [extracellular space] + H+ [extracellular space] <-> Fumarate [cytosol] + H+ [cytosol]
   Genes: WP_068424959.1

30. D galactose transport in via proton symport
   D-Galactose [extracellular space] + H+ [extracellular space] -> D-Galactose [cytosol] + H+ [cytosol]
   Genes: WP_084423957.1

31. D-galacturonate transport via proton symport, reversible
   D-Galacturonate [extracellular space] + H+ [extracellular space] <-> D-Galacturonate [cytosol] + H+ [cytosol]
   Genes: WP_084423811.1

32. D-glucose transport via ABC system, EC 3.6.3.17
   ATP [cytosol] + H2O [cytosol] + D-Glucose [extracellular space] -> ADP [cytosol] + D-Glucose [cytosol] + H+ [cytosol] + Phosphate [cytosol]
   Genes: WP_068428081.1 and WP_068428084.1 and WP_068428087.1

33. D gluconate transport via proton symport
   H+ [extracellular space] + D Gluconate [extracellular space] -> H+ [cytosol] + D Gluconate [cytosol]
   Genes: WP_068427188.1

34. D-gluconate transport via proton symport, reversible
   D-Gluconate [extracellular space] + H+ [extracellular space] <-> D-Gluconate [cytosol] + H+ [cytosol]
   Genes: WP_068424575.1 or WP_068427252.1

35. D-glucuronate transport via proton symport, reversible
   D-Glucuronate [extracellular space] + H+ [extracellular space] <-> D-Glucuronate [cytosol] + H+ [cytosol]
   Genes: WP_084423811.1

36. L-glutamine transport via ABC system, EC 3.6.3.21
   ATP [cytosol] + H2O [cytosol] + L-Glutamine [extracellular space] -> ADP [cytosol] + L-Glutamine [cytosol] + H+ [cytosol] + Phosphate [cytosol]
   Genes: WP_068427078.1 and WP_084423797.1

37. L-glutamate transport via ABC system, EC 3.6.3.21
   ATP [cytosol] + H2O [cytosol] + L-Glutamate [extracellular space] -> ADP [cytosol] + L-Glutamate [cytosol] + H+ [cytosol] + Phosphate [cytosol]
   Genes: WP_068428051.1 and WP_068428053.1

38. L glutamate transport via proton symport  reversible
   L-Glutamate [extracellular space] + H+ [extracellular space] <-> L-Glutamate [cytosol] + H+ [cytosol]
   Genes: WP_068427203.1

39. Na+/glutamate symport
   L-Glutamate [extracellular space] + Sodium [extracellular space] -> L-Glutamate [cytosol] + Sodium [cytosol]
   Genes: WP_068427203.1

40. Glycine betaine transport via ABC system
   ATP [cytosol] + H2O [cytosol] + Glycine betaine [extracellular space] -> ADP [cytosol] + Glycine betaine [cytosol] + H+ [cytosol] + Phosphate [cytosol]
   Genes: WP_068428105.1 and WP_068428108.1 and WP_068428110.1 and WP_068428113.1

41. Glycine betaine transport via proton symport, reversible
   Glycine betaine [extracellular space] + H+ [extracellular space] <-> Glycine betaine [cytosol] + H+ [cytosol]
   Genes: WP_068422301.1

42. Sn-Glycerol 3-phosphate transport via ABC system, EC 3.6.3.20
   ATP [cytosol] + H2O [cytosol] + Glycerol 3-phosphate [extracellular space] -> ADP [cytosol] + Glycerol 3-phosphate [cytosol] + H+ [cytosol] + Phosphate [cytosol]
   Genes: WP_068427270.1 and WP_068427272.1 and WP_068427274.1 and WP_068427275.1

43. Hexadecanoate transport via proton symport
   H+ [periplasm] + Hexadecanoate (n-C16:0) [periplasm] -> H+ [cytosol] + Hexadecanoate (n-C16:0) [cytosol]
   Genes: WP_084423710.1

44. Hexanesulfonate transport via ABC system
   ATP [cytosol] + H2O [cytosol] + Hexanesulfonate [extracellular space] -> ADP [cytosol] + H+ [cytosol] + Phosphate [cytosol] + Hexanesulfonate [cytosol]

45. Ydroxyphenylacetate transport in via proton symporter
   H+ [extracellular space] + 4-Hydroxyphenylacetate [extracellular space] <-> H+ [cytosol] + 4-Hydroxyphenylacetate [cytosol]
   Genes: WP_068429828.1

46. L isoleucine reversible transport via proton symport
   H+ [extracellular space] + L-Isoleucine [extracellular space] <-> H+ [cytosol] + L-Isoleucine [cytosol]
   Genes: WP_068429575.1 and WP_068429578.1

47. Inositol transport in via proton symport
   H+ [extracellular space] + Myo-Inositol [extracellular space] <-> H+ [cytosol] + Myo-Inositol [cytosol]
   Genes: WP_068425253.1 or WP_068428780.1

48. Isethionate transport via ABC system
   ATP [cytosol] + H2O [cytosol] + Isethionate [extracellular space] -> ADP [cytosol] + H+ [cytosol] + Phosphate [cytosol] + Isethionate [cytosol]

49. L leucine reversible transport via proton symport
   H+ [extracellular space] + L-Leucine [extracellular space] <-> H+ [cytosol] + L-Leucine [cytosol]
   Genes: WP_068429575.1 and WP_068429578.1

50. L-leucine transport in via sodium symport
   L-Leucine [periplasm] + Sodium [periplasm] <-> L-Leucine [cytosol] + Sodium [cytosol]

51. L LACt3
   L-Lactate [cytosol] + H+ [extracellular space] -> H+ [cytosol] + L-Lactate [extracellular space]
   Genes: WP_068429737.1

52. L lysine transport out via proton antiport reversible
   L-Lysine [cytosol] + H+ [extracellular space] -> H+ [cytosol] + L-Lysine [extracellular space]
   Genes: WP_068430810.1

53. D malate transport in via proton symport
   H+ [extracellular space] + D-Malate [extracellular space] -> H+ [cytosol] + D-Malate [cytosol]

54. L malate reversible transport via proton symport
   H+ [extracellular space] + L-Malate [extracellular space] <-> H+ [cytosol] + L-Malate [cytosol]
   Genes: WP_068424959.1

55. Maltose transport via ABC system, EC 3.6.3.19
   ATP [cytosol] + H2O [cytosol] + Maltose [extracellular space] -> ADP [cytosol] + H+ [cytosol] + Maltose [cytosol] + Phosphate [cytosol]
   Genes: WP_068428081.1 and WP_068428084.1 and WP_068428087.1

56. MALTHPabc
   ATP [cytosol] + H2O [cytosol] + Maltoheptaose [extracellular space] -> ADP [cytosol] + H+ [cytosol] + Maltoheptaose [cytosol] + Phosphate [cytosol]
   Genes: WP_068428081.1 and WP_068428084.1 and WP_068428087.1

57. Maltotriose transport via ABC system, EC 3.6.3
   ATP [cytosol] + H2O [cytosol] + Maltotriose [extracellular space] -> ADP [cytosol] + H+ [cytosol] + Maltotriose [cytosol] + Phosphate [cytosol]

58. Magnesium transport in/out via permease (no H+)
   Magnesium [extracellular space] -> Magnesium [cytosol]
   Genes: WP_068428069.1 or WP_068428097.1

59. Manganese transport via ABC system, EC 3.6.3.35
   ATP [cytosol] + H2O [cytosol] + Mn2+ [extracellular space] -> ADP [cytosol] + H+ [cytosol] + Mn2+ [cytosol] + Phosphate [cytosol]
   Genes: WP_068423121.1 and WP_068423123.1 and WP_068423126.1

60. Manganese transport in via proton symport
   H+ [extracellular space] + Mn2+ [extracellular space] -> H+ [cytosol] + Mn2+ [cytosol]
   Genes: WP_068422584.1

61. Sodium proton antiporter (H:NA is 2)
   Sodium [cytosol] + 2 H+ [extracellular space] -> 2 H+ [cytosol] + Sodium [extracellular space]
   Genes: WP_068425727.1

62. Nickel transport via ABC system, EC 3.6.3.24
   ATP [cytosol] + H2O [cytosol] + Nickel [extracellular space] -> ADP [cytosol] + H+ [cytosol] + Nickel [cytosol] + Phosphate [cytosol]
   Genes: WP_068427397.1

63. O-antigen unit (O5) translocase
   H+ [periplasm] + Undecaprenyl diphosphate galactose-rhamnose-mannose-abequose-acetyl [cytosol] -> H+ [cytosol] + Undecaprenyl diphosphate galactose-rhamnose-mannose-abequose-acetyl [periplasm]

64. O-antigen unit (O5) translocase
   Undecaprenyl diphosphate galactose-rhamnose-mannose-abequose-acetyl [periplasm] -> Undecaprenyl diphosphate galactose-rhamnose-mannose-abequose-acetyl [extracellular space]

65. Pdima translocase
   Phthiocerol dimycocerosate A (Mtb) [cytosol] -> Phthiocerol dimycocerosate A (Mtb) [extracellular space]

66. Phosphate transport via ABC system, EC 3.6.3.27
   ATP [cytosol] + H2O [cytosol] + Phosphate [extracellular space] -> ADP [cytosol] + H+ [cytosol] + 2 Phosphate [cytosol]
   Genes: WP_068424855.1

67. L-proline transport via ABC system
   ATP [cytosol] + H2O [cytosol] + L-Proline [extracellular space] -> ADP [cytosol] + H+ [cytosol] + Phosphate [cytosol] + L-Proline [cytosol]
   Genes: WP_068428105.1 and WP_068428108.1 and WP_068428110.1 and WP_068428113.1

68. D-ribose transport via ABC system, EC 3.6.3.17
   ATP [cytosol] + H2O [cytosol] + D-Ribose [extracellular space] -> ADP [cytosol] + H+ [cytosol] + Phosphate [cytosol] + D-Ribose [cytosol]
   Genes: WP_068428081.1 and WP_068428084.1 and WP_068428087.1

69. L-serine transport via ABC system (periplasm)
   ATP [cytosol] + H2O [cytosol] + L-Serine [periplasm] -> ADP [cytosol] + H+ [cytosol] + Phosphate [cytosol] + L-Serine [cytosol]
   Genes: WP_068420813.1 and WP_068420815.1 and WP_068420817.1 and WP_068420823.1 and WP_068420975.1

70. SKMt2
   H+ [extracellular space] + Shikimate [extracellular space] <-> H+ [cytosol] + Shikimate [cytosol]
   Genes: WP_068430826.1

71. Sulfate transport in via proton symport
   H+ [extracellular space] + Sulfate [extracellular space] -> H+ [cytosol] + Sulfate [cytosol]
   Genes: WP_068429029.1

72. Spermidine transport via ABC system, EC 3.6.3.31
   ATP [cytosol] + H2O [cytosol] + Spermidine [extracellular space] -> ADP [cytosol] + H+ [cytosol] + Phosphate [cytosol] + Spermidine [cytosol]

73. Spermidine transport in via proton symport
   H+ [periplasm] + Spermidine [periplasm] -> H+ [cytosol] + Spermidine [cytosol]

74. Sulfur diffusion
   Sulfur [extracellular space] <-> Sulfur [cytosol]
   Genes: none (spontaneous)

75. Sulfoacetate transport via ABC system
   ATP [cytosol] + H2O [cytosol] + Sulfoacetate [extracellular space] -> ADP [cytosol] + H+ [cytosol] + Phosphate [cytosol] + Sulfoacetate [cytosol]

76. Sulfate transport via ABC system, EC 3.6.3.25
   ATP [cytosol] + H2O [cytosol] + Sulfate [extracellular space] -> ADP [cytosol] + H+ [cytosol] + Phosphate [cytosol] + Sulfate [cytosol]
   Genes: WP_068431510.1 or (WP_068423678.1 and WP_068423679.1 and WP_068423682.1 and WP_084423639.1)

77. Tartrate/succinate antiporter
   Succinate [cytosol] + L-tartrate [extracellular space] <-> L-tartrate [cytosol] + Succinate [extracellular space]
   Genes: WP_068429828.1

78. Taurine transport via ABC system, EC 3.6.3.36
   ATP [cytosol] + H2O [cytosol] + Taurine [extracellular space] -> ADP [cytosol] + H+ [cytosol] + Phosphate [cytosol] + Taurine [cytosol]
   Genes: WP_068421942.1 and WP_068421944.1 and WP_068422258.1

79. L threonine reversible transport via proton symport
   H+ [extracellular space] + L-Threonine [extracellular space] <-> H+ [cytosol] + L-Threonine [cytosol]
   Genes: WP_068425309.1

80. Trehalose  transport via ABC system
   ATP [cytosol] + H2O [cytosol] + Trehalose [extracellular space] -> ADP [cytosol] + H+ [cytosol] + Phosphate [cytosol] + Trehalose [cytosol]
   Genes: WP_068428081.1 and WP_068428084.1 and WP_068428087.1

81. Thiosulfate transport via ABC system, EC 3.6.3.25
   ATP [cytosol] + H2O [cytosol] + Thiosulfate [extracellular space] -> ADP [cytosol] + H+ [cytosol] + Phosphate [cytosol] + Thiosulfate [cytosol]
   Genes: WP_068431510.1 or (WP_068423678.1 and WP_068423679.1 and WP_068423682.1 and WP_084423639.1)

82. Uracil transport in via proton symport
   H+ [extracellular space] + Uracil [extracellular space] -> H+ [cytosol] + Uracil [cytosol]
   Genes: WP_068428934.1

83. L valine reversible transport via proton symport
   H+ [extracellular space] + L-Valine [extracellular space] <-> H+ [cytosol] + L-Valine [cytosol]
   Genes: WP_068429575.1 and WP_068429578.1

84. Xanthine transport in via proton symport
   H+ [extracellular space] + Xanthine [extracellular space] -> H+ [cytosol] + Xanthine [cytosol]
   Genes: WP_068431921.1

85. D-xylose transport via ABC system
   ATP [cytosol] + H2O [cytosol] + D-Xylose [extracellular space] -> ADP [cytosol] + H+ [cytosol] + Phosphate [cytosol] + D-Xylose [cytosol]
   Genes: (WP_068428081.1 and WP_068428084.1 and WP_068428087.1) or (WP_068428301.1 and WP_068430216.1 and WP_068431127.1)

86. Cadminum transport out via antiport
   Cadmium [cytosol] + H+ [extracellular space] + Potassium [extracellular space] -> H+ [cytosol] + Potassium [cytosol] + Cadmium [extracellular space]
   Genes: WP_068422554.1

87. NAKtr
   Potassium [cytosol] + Sodium [extracellular space] -> Sodium [cytosol] + Potassium [extracellular space]
   Genes: WP_068423553.1

88. Potassium ABC transporter, EC 3.6.3.12
   ATP [cytosol] + H2O [cytosol] + Potassium [extracellular space] -> ADP [cytosol] + H+ [cytosol] + Potassium [cytosol] + Phosphate [cytosol]
   Genes: WP_068430763.1 and WP_068430766.1 and WP_068430768.1

89. Zinc transport out via antiport
   Zinc [cytosol] + H+ [extracellular space] + Potassium [extracellular space] -> H+ [cytosol] + Potassium [cytosol] + Zinc [extracellular space]
   Genes: WP_068422554.1

90. Zinc transport via ABC system, EC 3.6.3.5
   ATP [cytosol] + H2O [cytosol] + Zinc [extracellular space] -> ADP [cytosol] + H+ [cytosol] + Phosphate [cytosol] + Zinc [cytosol]
   Genes: WP_068423121.1 and WP_068423123.1 and WP_068423126.1

91. Copper transport via ABC system, EC 3.6.3.4
   ATP [cytosol] + H2O [cytosol] + Cu2+ [extracellular space] -> ADP [cytosol] + Cu2+ [cytosol] + H+ [cytosol] + Phosphate [cytosol]
   Genes: WP_068429803.1

92. Copper export via ATPase, EC 3.6.3.4
   ATP [cytosol] + Cu2+ [cytosol] + H2O [cytosol] -> ADP [cytosol] + H+ [cytosol] + Phosphate [cytosol] + Cu2+ [extracellular space]
   Genes: WP_068425802.1 or WP_068429803.1 or WP_084424046.1

Subsystem: Transport